ONIVA01G29960 targets (part 1 of 7)
Oryza nivara, PlantRegMap

Method: promoter scan with the factor's binding motif, no further support

Genes with the motif in their promoter (13712):
EPlONIG00000000009, EPlONIG00000000027, EPlONIG00000000029, EPlONIG00000000042, EPlONIG00000000043, EPlONIG00000000044, EPlONIG00000000051, EPlONIG00000000064, EPlONIG00000000078, EPlONIG00000000080, EPlONIG00000000090, EPlONIG00000000101, EPlONIG00000000111, EPlONIG00000000126, EPlONIG00000000129, EPlONIG00000000140, EPlONIG00000000178, EPlONIG00000000198, EPlONIG00000000210, EPlONIG00000000233, EPlONIG00000000239, EPlONIG00000000261, EPlONIG00000000275, EPlONIG00000000299, EPlONIG00000000328,
EPlONIG00000000329, EPlONIG00000000342, EPlONIG00000000407, EPlONIG00000000470, EPlONIG00000000478, EPlONIG00000000479, EPlONIG00000000534, EPlONIG00000000551, EPlONIG00000000600, EPlONIG00000000620, EPlONIG00000000630, EPlONIG00000000632, EPlONIG00000000659, EPlONIG00000000696, EPlONIG00000000702, EPlONIG00000000740, EPlONIG00000000743, EPlONIG00000000766, EPlONIG00000000774, EPlONIG00000000800, EPlONIG00000000801, EPlONIG00000000807, EPlONIG00000000850, EPlONIG00000000859, EPlONIG00000000860,
EPlONIG00000000868, EPlONIG00000000874, EPlONIG00000000883, EPlONIG00000000892, EPlONIG00000000902, EPlONIG00000000912, EPlONIG00000000923, EPlONIG00000000942, EPlONIG00000000967, EPlONIG00000000968, EPlONIG00000001005, EPlONIG00000001013, EPlONIG00000001016, EPlONIG00000001072, EPlONIG00000001117, EPlONIG00000001141, EPlONIG00000001143, EPlONIG00000001144, EPlONIG00000001148, EPlONIG00000001177, EPlONIG00000001182, EPlONIG00000001231, EPlONIG00000001258, EPlONIG00000001274, EPlONIG00000001288,
EPlONIG00000001315, EPlONIG00000001321, EPlONIG00000001349, EPlONIG00000001357, EPlONIG00000001363, EPlONIG00000001389, EPlONIG00000001402, EPlONIG00000001404, EPlONIG00000001405, EPlONIG00000001442, EPlONIG00000001459, EPlONIG00000001474, EPlONIG00000001504, EPlONIG00000001518, EPlONIG00000001520, EPlONIG00000001525, EPlONIG00000001529, EPlONIG00000001551, EPlONIG00000001563, EPlONIG00000001567, EPlONIG00000001577, EPlONIG00000001583, EPlONIG00000001591, EPlONIG00000001630, EPlONIG00000001641,
EPlONIG00000001654, EPlONIG00000001662, EPlONIG00000001668, EPlONIG00000001670, EPlONIG00000001685, EPlONIG00000001698, EPlONIG00000001703, EPlONIG00000001705, EPlONIG00000001706, EPlONIG00000001713, EPlONIG00000001714, EPlONIG00000001731, EPlONIG00000001733, EPlONIG00000001751, EPlONIG00000001753, EPlONIG00000001765, EPlONIG00000001766, EPlONIG00000001769, EPlONIG00000001777, EPlONIG00000001795, EPlONIG00000001819, EPlONIG00000001821, EPlONIG00000001824, EPlONIG00000001830, EPlONIG00000001841,
EPlONIG00000001857, EPlONIG00000001861, EPlONIG00000001886, EPlONIG00000001895, EPlONIG00000001896, EPlONIG00000001898, EPlONIG00000001932, EPlONIG00000001947, EPlONIG00000001957, ONIVA01G00050, ONIVA01G00090, ONIVA01G00150, ONIVA01G00190, ONIVA01G00230, ONIVA01G00290, ONIVA01G00350, ONIVA01G00420, ONIVA01G00470, ONIVA01G00480, ONIVA01G00500, ONIVA01G00530, ONIVA01G00570, ONIVA01G00590, ONIVA01G00620, ONIVA01G00630,
ONIVA01G00660, ONIVA01G00700, ONIVA01G00810, ONIVA01G00820, ONIVA01G00830, ONIVA01G00840, ONIVA01G00860, ONIVA01G00870, ONIVA01G00890, ONIVA01G00900, ONIVA01G00910, ONIVA01G00980, ONIVA01G01010, ONIVA01G01020, ONIVA01G01050, ONIVA01G01090, ONIVA01G01150, ONIVA01G01170, ONIVA01G01240, ONIVA01G01260, ONIVA01G01310, ONIVA01G01330, ONIVA01G01350, ONIVA01G01360, ONIVA01G01410,
ONIVA01G01480, ONIVA01G01490, ONIVA01G01540, ONIVA01G01580, ONIVA01G01590, ONIVA01G01600, ONIVA01G01610, ONIVA01G01620, ONIVA01G01650, ONIVA01G01750, ONIVA01G01760, ONIVA01G01770, ONIVA01G01780, ONIVA01G01910, ONIVA01G01940, ONIVA01G01950, ONIVA01G02050, ONIVA01G02120, ONIVA01G02170, ONIVA01G02260, ONIVA01G02300, ONIVA01G02320, ONIVA01G02390, ONIVA01G02470, ONIVA01G02490,
ONIVA01G02510, ONIVA01G02520, ONIVA01G02530, ONIVA01G02540, ONIVA01G02550, ONIVA01G02560, ONIVA01G02570, ONIVA01G02580, ONIVA01G02590, ONIVA01G02630, ONIVA01G02730, ONIVA01G02760, ONIVA01G02790, ONIVA01G02830, ONIVA01G02880, ONIVA01G02900, ONIVA01G02920, ONIVA01G02930, ONIVA01G02950, ONIVA01G02960, ONIVA01G02990, ONIVA01G03020, ONIVA01G03030, ONIVA01G03040, ONIVA01G03060,
ONIVA01G03080, ONIVA01G03110, ONIVA01G03130, ONIVA01G03160, ONIVA01G03190, ONIVA01G03200, ONIVA01G03210, ONIVA01G03250, ONIVA01G03290, ONIVA01G03300, ONIVA01G03310, ONIVA01G03320, ONIVA01G03330, ONIVA01G03350, ONIVA01G03370, ONIVA01G03400, ONIVA01G03410, ONIVA01G03420, ONIVA01G03490, ONIVA01G03510, ONIVA01G03540, ONIVA01G03590, ONIVA01G03650, ONIVA01G03690, ONIVA01G03720,
ONIVA01G03770, ONIVA01G03780, ONIVA01G03840, ONIVA01G03860, ONIVA01G03870, ONIVA01G03880, ONIVA01G03890, ONIVA01G03910, ONIVA01G03920, ONIVA01G03980, ONIVA01G04030, ONIVA01G04040, ONIVA01G04050, ONIVA01G04060, ONIVA01G04080, ONIVA01G04090, ONIVA01G04100, ONIVA01G04120, ONIVA01G04130, ONIVA01G04140, ONIVA01G04170, ONIVA01G04180, ONIVA01G04200, ONIVA01G04210, ONIVA01G04260,
ONIVA01G04270, ONIVA01G04290, ONIVA01G04320, ONIVA01G04330, ONIVA01G04360, ONIVA01G04380, ONIVA01G04400, ONIVA01G04440, ONIVA01G04460, ONIVA01G04470, ONIVA01G04480, ONIVA01G04530, ONIVA01G04540, ONIVA01G04560, ONIVA01G04590, ONIVA01G04620, ONIVA01G04670, ONIVA01G04680, ONIVA01G04720, ONIVA01G04750, ONIVA01G04780, ONIVA01G04810, ONIVA01G04820, ONIVA01G04830, ONIVA01G04850,
ONIVA01G04870, ONIVA01G04890, ONIVA01G04940, ONIVA01G04950, ONIVA01G05050, ONIVA01G05080, ONIVA01G05140, ONIVA01G05160, ONIVA01G05200, ONIVA01G05230, ONIVA01G05240, ONIVA01G05290, ONIVA01G05310, ONIVA01G05380, ONIVA01G05390, ONIVA01G05420, ONIVA01G05440, ONIVA01G05450, ONIVA01G05470, ONIVA01G05480, ONIVA01G05490, ONIVA01G05540, ONIVA01G05560, ONIVA01G05570, ONIVA01G05600,
ONIVA01G05620, ONIVA01G05630, ONIVA01G05650, ONIVA01G05660, ONIVA01G05690, ONIVA01G05730, ONIVA01G05740, ONIVA01G05760, ONIVA01G05800, ONIVA01G05820, ONIVA01G05840, ONIVA01G05870, ONIVA01G05880, ONIVA01G05900, ONIVA01G05910, ONIVA01G05920, ONIVA01G05930, ONIVA01G05940, ONIVA01G05950, ONIVA01G05960, ONIVA01G05980, ONIVA01G05990, ONIVA01G06000, ONIVA01G06030, ONIVA01G06040,
ONIVA01G06060, ONIVA01G06090, ONIVA01G06100, ONIVA01G06110, ONIVA01G06130, ONIVA01G06160, ONIVA01G06180, ONIVA01G06190, ONIVA01G06210, ONIVA01G06230, ONIVA01G06240, ONIVA01G06250, ONIVA01G06270, ONIVA01G06280, ONIVA01G06290, ONIVA01G06300, ONIVA01G06340, ONIVA01G06350, ONIVA01G06370, ONIVA01G06380, ONIVA01G06390, ONIVA01G06420, ONIVA01G06440, ONIVA01G06490, ONIVA01G06510,
ONIVA01G06540, ONIVA01G06560, ONIVA01G06600, ONIVA01G06630, ONIVA01G06670, ONIVA01G06710, ONIVA01G06720, ONIVA01G06760, ONIVA01G06770, ONIVA01G06780, ONIVA01G06790, ONIVA01G06840, ONIVA01G06850, ONIVA01G06900, ONIVA01G06920, ONIVA01G06930, ONIVA01G06950, ONIVA01G07000, ONIVA01G07040, ONIVA01G07050, ONIVA01G07080, ONIVA01G07100, ONIVA01G07180, ONIVA01G07200, ONIVA01G07220,
ONIVA01G07230, ONIVA01G07250, ONIVA01G07260, ONIVA01G07270, ONIVA01G07290, ONIVA01G07300, ONIVA01G07340, ONIVA01G07390, ONIVA01G07400, ONIVA01G07430, ONIVA01G07440, ONIVA01G07480, ONIVA01G07490, ONIVA01G07500, ONIVA01G07550, ONIVA01G07570, ONIVA01G07580, ONIVA01G07610, ONIVA01G07650, ONIVA01G07660, ONIVA01G07700, ONIVA01G07720, ONIVA01G07750, ONIVA01G07760, ONIVA01G07820,
ONIVA01G07870, ONIVA01G07900, ONIVA01G07910, ONIVA01G07920, ONIVA01G07930, ONIVA01G07940, ONIVA01G07950, ONIVA01G07970, ONIVA01G07980, ONIVA01G07990, ONIVA01G08030, ONIVA01G08090, ONIVA01G08100, ONIVA01G08110, ONIVA01G08160, ONIVA01G08180, ONIVA01G08190, ONIVA01G08200, ONIVA01G08230, ONIVA01G08240, ONIVA01G08260, ONIVA01G08270, ONIVA01G08300, ONIVA01G08330, ONIVA01G08340,
ONIVA01G08350, ONIVA01G08370, ONIVA01G08400, ONIVA01G08410, ONIVA01G08420, ONIVA01G08460, ONIVA01G08490, ONIVA01G08510, ONIVA01G08520, ONIVA01G08530, ONIVA01G08570, ONIVA01G08580, ONIVA01G08590, ONIVA01G08600, ONIVA01G08610, ONIVA01G08630, ONIVA01G08640, ONIVA01G08720, ONIVA01G08730, ONIVA01G08760, ONIVA01G08830, ONIVA01G08840, ONIVA01G08860, ONIVA01G08870, ONIVA01G08910,
ONIVA01G08920, ONIVA01G08950, ONIVA01G08990, ONIVA01G09040, ONIVA01G09060, ONIVA01G09110, ONIVA01G09150, ONIVA01G09160, ONIVA01G09200, ONIVA01G09250, ONIVA01G09340, ONIVA01G09360, ONIVA01G09410, ONIVA01G09430, ONIVA01G09460, ONIVA01G09470, ONIVA01G09520, ONIVA01G09550, ONIVA01G09570, ONIVA01G09580, ONIVA01G09590, ONIVA01G09620, ONIVA01G09640, ONIVA01G09650, ONIVA01G09670,
ONIVA01G09730, ONIVA01G09790, ONIVA01G09820, ONIVA01G09850, ONIVA01G09860, ONIVA01G09880, ONIVA01G09900, ONIVA01G09930, ONIVA01G09950, ONIVA01G09960, ONIVA01G09980, ONIVA01G10010, ONIVA01G10030, ONIVA01G10040, ONIVA01G10050, ONIVA01G10060, ONIVA01G10070, ONIVA01G10080, ONIVA01G10090, ONIVA01G10200, ONIVA01G10290, ONIVA01G10380, ONIVA01G10430, ONIVA01G10440, ONIVA01G10450,
ONIVA01G10460, ONIVA01G10470, ONIVA01G10530, ONIVA01G10540, ONIVA01G10550, ONIVA01G10600, ONIVA01G10640, ONIVA01G10670, ONIVA01G10680, ONIVA01G10690, ONIVA01G10700, ONIVA01G10710, ONIVA01G10740, ONIVA01G10800, ONIVA01G10810, ONIVA01G10840, ONIVA01G10870, ONIVA01G10900, ONIVA01G10930, ONIVA01G10960, ONIVA01G11030, ONIVA01G11040, ONIVA01G11050, ONIVA01G11060, ONIVA01G11140,
ONIVA01G11200, ONIVA01G11210, ONIVA01G11250, ONIVA01G11270, ONIVA01G11280, ONIVA01G11290, ONIVA01G11360, ONIVA01G11370, ONIVA01G11380, ONIVA01G11390, ONIVA01G11430, ONIVA01G11440, ONIVA01G11450, ONIVA01G11460, ONIVA01G11470, ONIVA01G11480, ONIVA01G11490, ONIVA01G11500, ONIVA01G11510, ONIVA01G11560, ONIVA01G11590, ONIVA01G11600, ONIVA01G11630, ONIVA01G11640, ONIVA01G11660,
ONIVA01G11670, ONIVA01G11680, ONIVA01G11690, ONIVA01G11740, ONIVA01G11750, ONIVA01G11760, ONIVA01G11810, ONIVA01G11820, ONIVA01G11850, ONIVA01G11860, ONIVA01G11880, ONIVA01G11930, ONIVA01G11960, ONIVA01G11980, ONIVA01G12000, ONIVA01G12010, ONIVA01G12020, ONIVA01G12030, ONIVA01G12060, ONIVA01G12080, ONIVA01G12100, ONIVA01G12110, ONIVA01G12150, ONIVA01G12160, ONIVA01G12180,
ONIVA01G12190, ONIVA01G12200, ONIVA01G12210, ONIVA01G12220, ONIVA01G12260, ONIVA01G12320, ONIVA01G12340, ONIVA01G12350, ONIVA01G12390, ONIVA01G12400, ONIVA01G12410, ONIVA01G12430, ONIVA01G12440, ONIVA01G12470, ONIVA01G12490, ONIVA01G12500, ONIVA01G12520, ONIVA01G12660, ONIVA01G12690, ONIVA01G12700, ONIVA01G12710, ONIVA01G12730, ONIVA01G12750, ONIVA01G12760, ONIVA01G12770,
ONIVA01G12780, ONIVA01G12790, ONIVA01G12800, ONIVA01G12810, ONIVA01G12840, ONIVA01G12870, ONIVA01G12890, ONIVA01G12920, ONIVA01G12930, ONIVA01G12940, ONIVA01G12970, ONIVA01G12990, ONIVA01G13010, ONIVA01G13020, ONIVA01G13040, ONIVA01G13060, ONIVA01G13070, ONIVA01G13080, ONIVA01G13090, ONIVA01G13130, ONIVA01G13150, ONIVA01G13180, ONIVA01G13190, ONIVA01G13200, ONIVA01G13290,
ONIVA01G13320, ONIVA01G13370, ONIVA01G13400, ONIVA01G13430, ONIVA01G13450, ONIVA01G13470, ONIVA01G13480, ONIVA01G13490, ONIVA01G13500, ONIVA01G13510, ONIVA01G13520, ONIVA01G13540, ONIVA01G13560, ONIVA01G13570, ONIVA01G13580, ONIVA01G13590, ONIVA01G13600, ONIVA01G13620, ONIVA01G13640, ONIVA01G13650, ONIVA01G13670, ONIVA01G13720, ONIVA01G13730, ONIVA01G13770, ONIVA01G13780,
ONIVA01G13810, ONIVA01G13840, ONIVA01G13860, ONIVA01G13870, ONIVA01G13880, ONIVA01G13910, ONIVA01G13930, ONIVA01G13940, ONIVA01G13980, ONIVA01G14000, ONIVA01G14010, ONIVA01G14040, ONIVA01G14080, ONIVA01G14090, ONIVA01G14110, ONIVA01G14130, ONIVA01G14140, ONIVA01G14160, ONIVA01G14180, ONIVA01G14220, ONIVA01G14230, ONIVA01G14310, ONIVA01G14320, ONIVA01G14340, ONIVA01G14410,
ONIVA01G14420, ONIVA01G14510, ONIVA01G14530, ONIVA01G14600, ONIVA01G14610, ONIVA01G14630, ONIVA01G14720, ONIVA01G14740, ONIVA01G14750, ONIVA01G14760, ONIVA01G14770, ONIVA01G14820, ONIVA01G14850, ONIVA01G14890, ONIVA01G14910, ONIVA01G14920, ONIVA01G15000, ONIVA01G15080, ONIVA01G15090, ONIVA01G15110, ONIVA01G15120, ONIVA01G15160, ONIVA01G15170, ONIVA01G15190, ONIVA01G15230,
ONIVA01G15280, ONIVA01G15290, ONIVA01G15300, ONIVA01G15340, ONIVA01G15380, ONIVA01G15400, ONIVA01G15410, ONIVA01G15470, ONIVA01G15480, ONIVA01G15620, ONIVA01G15630, ONIVA01G15660, ONIVA01G15680, ONIVA01G15700, ONIVA01G15740, ONIVA01G15770, ONIVA01G15810, ONIVA01G15830, ONIVA01G15860, ONIVA01G15870, ONIVA01G15920, ONIVA01G15970, ONIVA01G16060, ONIVA01G16080, ONIVA01G16110,
ONIVA01G16200, ONIVA01G16220, ONIVA01G16250, ONIVA01G16300, ONIVA01G16310, ONIVA01G16340, ONIVA01G16410, ONIVA01G16480, ONIVA01G16510, ONIVA01G16540, ONIVA01G16550, ONIVA01G16590, ONIVA01G16600, ONIVA01G16610, ONIVA01G16630, ONIVA01G16710, ONIVA01G16720, ONIVA01G16730, ONIVA01G16800, ONIVA01G16810, ONIVA01G16830, ONIVA01G16880, ONIVA01G16900, ONIVA01G16910, ONIVA01G16940,
ONIVA01G16960, ONIVA01G17010, ONIVA01G17020, ONIVA01G17030, ONIVA01G17050, ONIVA01G17090, ONIVA01G17110, ONIVA01G17150, ONIVA01G17200, ONIVA01G17250, ONIVA01G17270, ONIVA01G17290, ONIVA01G17350, ONIVA01G17360, ONIVA01G17450, ONIVA01G17470, ONIVA01G17480, ONIVA01G17520, ONIVA01G17530, ONIVA01G17660, ONIVA01G17670, ONIVA01G17710, ONIVA01G17720, ONIVA01G17760, ONIVA01G17870,
ONIVA01G17970, ONIVA01G17980, ONIVA01G18000, ONIVA01G18040, ONIVA01G18050, ONIVA01G18060, ONIVA01G18090, ONIVA01G18110, ONIVA01G18150, ONIVA01G18180, ONIVA01G18200, ONIVA01G18260, ONIVA01G18490, ONIVA01G18500, ONIVA01G18520, ONIVA01G18560, ONIVA01G18640, ONIVA01G18650, ONIVA01G18660, ONIVA01G18680, ONIVA01G18710, ONIVA01G18720, ONIVA01G18760, ONIVA01G18820, ONIVA01G18840,
ONIVA01G18850, ONIVA01G18880, ONIVA01G18890, ONIVA01G18900, ONIVA01G18910, ONIVA01G18940, ONIVA01G18990, ONIVA01G19000, ONIVA01G19030, ONIVA01G19040, ONIVA01G19080, ONIVA01G19140, ONIVA01G19190, ONIVA01G19220, ONIVA01G19230, ONIVA01G19270, ONIVA01G19290, ONIVA01G19300, ONIVA01G19360, ONIVA01G19410, ONIVA01G19440, ONIVA01G19460, ONIVA01G19470, ONIVA01G19480, ONIVA01G19510,
ONIVA01G19530, ONIVA01G19620, ONIVA01G19630, ONIVA01G19650, ONIVA01G19750, ONIVA01G19770, ONIVA01G19790, ONIVA01G19800, ONIVA01G19810, ONIVA01G19820, ONIVA01G19830, ONIVA01G19890, ONIVA01G19910, ONIVA01G19970, ONIVA01G20020, ONIVA01G20060, ONIVA01G20120, ONIVA01G20170, ONIVA01G20180, ONIVA01G20190, ONIVA01G20200, ONIVA01G20210, ONIVA01G20230, ONIVA01G20270, ONIVA01G20280,
ONIVA01G20340, ONIVA01G20360, ONIVA01G20380, ONIVA01G20390, ONIVA01G20400, ONIVA01G20460, ONIVA01G20510, ONIVA01G20530, ONIVA01G20560, ONIVA01G20580, ONIVA01G20590, ONIVA01G20630, ONIVA01G20640, ONIVA01G20660, ONIVA01G20680, ONIVA01G20700, ONIVA01G20710, ONIVA01G20790, ONIVA01G20830, ONIVA01G20840, ONIVA01G20870, ONIVA01G20890, ONIVA01G20930, ONIVA01G21030, ONIVA01G21040,
ONIVA01G21050, ONIVA01G21070, ONIVA01G21100, ONIVA01G21120, ONIVA01G21200, ONIVA01G21210, ONIVA01G21230, ONIVA01G21240, ONIVA01G21300, ONIVA01G21320, ONIVA01G21330, ONIVA01G21360, ONIVA01G21400, ONIVA01G21450, ONIVA01G21460, ONIVA01G21480, ONIVA01G21490, ONIVA01G21500, ONIVA01G21540, ONIVA01G21560, ONIVA01G21570, ONIVA01G21580, ONIVA01G21620, ONIVA01G21630, ONIVA01G21640,
ONIVA01G21650, ONIVA01G21670, ONIVA01G21680, ONIVA01G21690, ONIVA01G21700, ONIVA01G21720, ONIVA01G21730, ONIVA01G21740, ONIVA01G21770, ONIVA01G21790, ONIVA01G21810, ONIVA01G21850, ONIVA01G21930, ONIVA01G21970, ONIVA01G22000, ONIVA01G22050, ONIVA01G22140, ONIVA01G22170, ONIVA01G22180, ONIVA01G22190, ONIVA01G22210, ONIVA01G22250, ONIVA01G22260, ONIVA01G22270, ONIVA01G22280,
ONIVA01G22290, ONIVA01G22370, ONIVA01G22420, ONIVA01G22440, ONIVA01G22450, ONIVA01G22480, ONIVA01G22490, ONIVA01G22540, ONIVA01G22550, ONIVA01G22620, ONIVA01G22630, ONIVA01G22640, ONIVA01G22650, ONIVA01G22660, ONIVA01G22690, ONIVA01G22720, ONIVA01G22730, ONIVA01G22750, ONIVA01G22760, ONIVA01G22770, ONIVA01G22790, ONIVA01G22800, ONIVA01G22810, ONIVA01G22820, ONIVA01G22840,
ONIVA01G22880, ONIVA01G22890, ONIVA01G22950, ONIVA01G23000, ONIVA01G23020, ONIVA01G23050, ONIVA01G23090, ONIVA01G23120, ONIVA01G23130, ONIVA01G23170, ONIVA01G23240, ONIVA01G23260, ONIVA01G23280, ONIVA01G23290, ONIVA01G23340, ONIVA01G23360, ONIVA01G23390, ONIVA01G23400, ONIVA01G23470, ONIVA01G23540, ONIVA01G23560, ONIVA01G23590, ONIVA01G23670, ONIVA01G23710, ONIVA01G23730,
ONIVA01G23750, ONIVA01G23760, ONIVA01G23770, ONIVA01G23790, ONIVA01G23800, ONIVA01G23810, ONIVA01G23850, ONIVA01G23870, ONIVA01G23880, ONIVA01G23900, ONIVA01G23910, ONIVA01G23920, ONIVA01G23930, ONIVA01G23940, ONIVA01G23960, ONIVA01G23970, ONIVA01G24040, ONIVA01G24050, ONIVA01G24060, ONIVA01G24090, ONIVA01G24100, ONIVA01G24110, ONIVA01G24150, ONIVA01G24190, ONIVA01G24210,
ONIVA01G24220, ONIVA01G24260, ONIVA01G24270, ONIVA01G24280, ONIVA01G24390, ONIVA01G24400, ONIVA01G24420, ONIVA01G24430, ONIVA01G24440, ONIVA01G24460, ONIVA01G24470, ONIVA01G24480, ONIVA01G24510, ONIVA01G24560, ONIVA01G24610, ONIVA01G24640, ONIVA01G24660, ONIVA01G24680, ONIVA01G24720, ONIVA01G24760, ONIVA01G24770, ONIVA01G24790, ONIVA01G24820, ONIVA01G24840, ONIVA01G24860,
ONIVA01G24910, ONIVA01G24940, ONIVA01G24990, ONIVA01G25080, ONIVA01G25090, ONIVA01G25160, ONIVA01G25190, ONIVA01G25210, ONIVA01G25220, ONIVA01G25230, ONIVA01G25280, ONIVA01G25320, ONIVA01G25350, ONIVA01G25390, ONIVA01G25450, ONIVA01G25470, ONIVA01G25510, ONIVA01G25520, ONIVA01G25530, ONIVA01G25560, ONIVA01G25610, ONIVA01G25620, ONIVA01G25630, ONIVA01G25640, ONIVA01G25680,
ONIVA01G25710, ONIVA01G25750, ONIVA01G25760, ONIVA01G25790, ONIVA01G25820, ONIVA01G25830, ONIVA01G25860, ONIVA01G25870, ONIVA01G25890, ONIVA01G25900, ONIVA01G25910, ONIVA01G25930, ONIVA01G25940, ONIVA01G25950, ONIVA01G25970, ONIVA01G25990, ONIVA01G26020, ONIVA01G26050, ONIVA01G26070, ONIVA01G26080, ONIVA01G26100, ONIVA01G26130, ONIVA01G26140, ONIVA01G26190, ONIVA01G26210,
ONIVA01G26250, ONIVA01G26310, ONIVA01G26330, ONIVA01G26340, ONIVA01G26350, ONIVA01G26360, ONIVA01G26370, ONIVA01G26410, ONIVA01G26420, ONIVA01G26470, ONIVA01G26500, ONIVA01G26510, ONIVA01G26520, ONIVA01G26570, ONIVA01G26580, ONIVA01G26590, ONIVA01G26600, ONIVA01G26660, ONIVA01G26690, ONIVA01G26710, ONIVA01G26740, ONIVA01G26760, ONIVA01G26770, ONIVA01G26780, ONIVA01G26850,
ONIVA01G26860, ONIVA01G26950, ONIVA01G26970, ONIVA01G26980, ONIVA01G26990, ONIVA01G27000, ONIVA01G27050, ONIVA01G27060, ONIVA01G27070, ONIVA01G27130, ONIVA01G27140, ONIVA01G27150, ONIVA01G27200, ONIVA01G27210, ONIVA01G27230, ONIVA01G27320, ONIVA01G27430, ONIVA01G27440, ONIVA01G27500, ONIVA01G27560, ONIVA01G27570, ONIVA01G27580, ONIVA01G27600, ONIVA01G27610, ONIVA01G27690,
ONIVA01G27700, ONIVA01G27790, ONIVA01G27810, ONIVA01G27830, ONIVA01G27840, ONIVA01G27870, ONIVA01G27900, ONIVA01G27910, ONIVA01G27970, ONIVA01G27980, ONIVA01G28030, ONIVA01G28040, ONIVA01G28060, ONIVA01G28180, ONIVA01G28220, ONIVA01G28250, ONIVA01G28260, ONIVA01G28280, ONIVA01G28300, ONIVA01G28310, ONIVA01G28350, ONIVA01G28360, ONIVA01G28380, ONIVA01G28450, ONIVA01G28500,
ONIVA01G28510, ONIVA01G28570, ONIVA01G28590, ONIVA01G28650, ONIVA01G28670, ONIVA01G28680, ONIVA01G28690, ONIVA01G28710, ONIVA01G28720, ONIVA01G28800, ONIVA01G28820, ONIVA01G28870, ONIVA01G28890, ONIVA01G28950, ONIVA01G28980, ONIVA01G28990, ONIVA01G29020, ONIVA01G29110, ONIVA01G29130, ONIVA01G29210, ONIVA01G29220, ONIVA01G29260, ONIVA01G29270, ONIVA01G29290, ONIVA01G29340,
ONIVA01G29350, ONIVA01G29370, ONIVA01G29380, ONIVA01G29420, ONIVA01G29430, ONIVA01G29470, ONIVA01G29490, ONIVA01G29500, ONIVA01G29540, ONIVA01G29560, ONIVA01G29600, ONIVA01G29610, ONIVA01G29620, ONIVA01G29660, ONIVA01G29690, ONIVA01G29740, ONIVA01G29750, ONIVA01G29780, ONIVA01G29790, ONIVA01G29800, ONIVA01G29850, ONIVA01G29860, ONIVA01G29900, ONIVA01G29970, ONIVA01G29980,
ONIVA01G30000, ONIVA01G30010, ONIVA01G30020, ONIVA01G30030, ONIVA01G30050, ONIVA01G30070, ONIVA01G30160, ONIVA01G30180, ONIVA01G30200, ONIVA01G30210, ONIVA01G30220, ONIVA01G30270, ONIVA01G30280, ONIVA01G30290, ONIVA01G30350, ONIVA01G30410, ONIVA01G30440, ONIVA01G30470, ONIVA01G30480, ONIVA01G30510, ONIVA01G30580, ONIVA01G30600, ONIVA01G30650, ONIVA01G30750, ONIVA01G30780,
ONIVA01G30790, ONIVA01G30820, ONIVA01G30870, ONIVA01G30890, ONIVA01G30920, ONIVA01G30930, ONIVA01G30990, ONIVA01G31010, ONIVA01G31020, ONIVA01G31040, ONIVA01G31070, ONIVA01G31100, ONIVA01G31110, ONIVA01G31150, ONIVA01G31160, ONIVA01G31170, ONIVA01G31220, ONIVA01G31230, ONIVA01G31240, ONIVA01G31250, ONIVA01G31270, ONIVA01G31290, ONIVA01G31330, ONIVA01G31340, ONIVA01G31360,
ONIVA01G31400, ONIVA01G31410, ONIVA01G31460, ONIVA01G31490, ONIVA01G31500, ONIVA01G31510, ONIVA01G31580, ONIVA01G31600, ONIVA01G31620, ONIVA01G31840, ONIVA01G31920, ONIVA01G31980, ONIVA01G31990, ONIVA01G32010, ONIVA01G32030, ONIVA01G32040, ONIVA01G32100, ONIVA01G32130, ONIVA01G32140, ONIVA01G32170, ONIVA01G32200, ONIVA01G32240, ONIVA01G32330, ONIVA01G32360, ONIVA01G32410,
ONIVA01G32450, ONIVA01G32460, ONIVA01G32470, ONIVA01G32490, ONIVA01G32520, ONIVA01G32540, ONIVA01G32580, ONIVA01G32590, ONIVA01G32610, ONIVA01G32690, ONIVA01G32750, ONIVA01G32790, ONIVA01G32840, ONIVA01G32860, ONIVA01G32870, ONIVA01G32900, ONIVA01G32940, ONIVA01G33030, ONIVA01G33110, ONIVA01G33140, ONIVA01G33150, ONIVA01G33180, ONIVA01G33250, ONIVA01G33330, ONIVA01G33340,
ONIVA01G33360, ONIVA01G33370, ONIVA01G33380, ONIVA01G33450, ONIVA01G33500, ONIVA01G33510, ONIVA01G33520, ONIVA01G33610, ONIVA01G33700, ONIVA01G33720, ONIVA01G33730, ONIVA01G33800, ONIVA01G33840, ONIVA01G33870, ONIVA01G33880, ONIVA01G33910, ONIVA01G33950, ONIVA01G34010, ONIVA01G34040, ONIVA01G34070, ONIVA01G34080, ONIVA01G34120, ONIVA01G34130, ONIVA01G34160, ONIVA01G34170,
ONIVA01G34180, ONIVA01G34200, ONIVA01G34220, ONIVA01G34230, ONIVA01G34240, ONIVA01G34270, ONIVA01G34300, ONIVA01G34330, ONIVA01G34360, ONIVA01G34370, ONIVA01G34400, ONIVA01G34410, ONIVA01G34420, ONIVA01G34450, ONIVA01G34510, ONIVA01G34530, ONIVA01G34550, ONIVA01G34560, ONIVA01G34570, ONIVA01G34590, ONIVA01G34630, ONIVA01G34650, ONIVA01G34660, ONIVA01G34670, ONIVA01G34690,
ONIVA01G34700, ONIVA01G34720, ONIVA01G34750, ONIVA01G34770, ONIVA01G34790, ONIVA01G34800, ONIVA01G34820, ONIVA01G34860, ONIVA01G34870, ONIVA01G34880, ONIVA01G35050, ONIVA01G35090, ONIVA01G35100, ONIVA01G35130, ONIVA01G35170, ONIVA01G35190, ONIVA01G35270, ONIVA01G35350, ONIVA01G35360, ONIVA01G35460, ONIVA01G35490, ONIVA01G35510, ONIVA01G35520, ONIVA01G35540, ONIVA01G35550,
ONIVA01G35560, ONIVA01G35570, ONIVA01G35580, ONIVA01G35590, ONIVA01G35600, ONIVA01G35640, ONIVA01G35660, ONIVA01G35670, ONIVA01G35680, ONIVA01G35700, ONIVA01G35720, ONIVA01G35740, ONIVA01G35750, ONIVA01G35760, ONIVA01G35780, ONIVA01G35790, ONIVA01G35840, ONIVA01G35860, ONIVA01G35910, ONIVA01G35920, ONIVA01G35940, ONIVA01G36000, ONIVA01G36010, ONIVA01G36090, ONIVA01G36110,
ONIVA01G36180, ONIVA01G36200, ONIVA01G36210, ONIVA01G36220, ONIVA01G36250, ONIVA01G36320, ONIVA01G36350, ONIVA01G36360, ONIVA01G36370, ONIVA01G36400, ONIVA01G36420, ONIVA01G36470, ONIVA01G36490, ONIVA01G36510, ONIVA01G36530, ONIVA01G36540, ONIVA01G36550, ONIVA01G36560, ONIVA01G36570, ONIVA01G36630, ONIVA01G36670, ONIVA01G36730, ONIVA01G36750, ONIVA01G36760, ONIVA01G36790,
ONIVA01G36810, ONIVA01G36830, ONIVA01G36850, ONIVA01G36930, ONIVA01G36950, ONIVA01G36990, ONIVA01G37000, ONIVA01G37010, ONIVA01G37130, ONIVA01G37140, ONIVA01G37160, ONIVA01G37230, ONIVA01G37300, ONIVA01G37310, ONIVA01G37340, ONIVA01G37350, ONIVA01G37360, ONIVA01G37370, ONIVA01G37400, ONIVA01G37420, ONIVA01G37470, ONIVA01G37520, ONIVA01G37530, ONIVA01G37540, ONIVA01G37580,
ONIVA01G37620, ONIVA01G37650, ONIVA01G37670, ONIVA01G37680, ONIVA01G37740, ONIVA01G37750, ONIVA01G37770, ONIVA01G37810, ONIVA01G37820, ONIVA01G37830, ONIVA01G37850, ONIVA01G37880, ONIVA01G37910, ONIVA01G37960, ONIVA01G38020, ONIVA01G38030, ONIVA01G38060, ONIVA01G38090, ONIVA01G38120, ONIVA01G38140, ONIVA01G38170, ONIVA01G38180, ONIVA01G38190, ONIVA01G38220, ONIVA01G38250,
ONIVA01G38270, ONIVA01G38280, ONIVA01G38370, ONIVA01G38380, ONIVA01G38430, ONIVA01G38460, ONIVA01G38470, ONIVA01G38490, ONIVA01G38500, ONIVA01G38520, ONIVA01G38550, ONIVA01G38570, ONIVA01G38650, ONIVA01G38660, ONIVA01G38710, ONIVA01G38750, ONIVA01G38770, ONIVA01G38830, ONIVA01G38850, ONIVA01G38890, ONIVA01G38910, ONIVA01G38940, ONIVA01G38990, ONIVA01G39000, ONIVA01G39010,
ONIVA01G39100, ONIVA01G39120, ONIVA01G39130, ONIVA01G39150, ONIVA01G39260, ONIVA01G39280, ONIVA01G39320, ONIVA01G39370, ONIVA01G39460, ONIVA01G39470, ONIVA01G39570, ONIVA01G39600, ONIVA01G39630, ONIVA01G39640, ONIVA01G39650, ONIVA01G39690, ONIVA01G39720, ONIVA01G39730, ONIVA01G39740, ONIVA01G39750, ONIVA01G39760, ONIVA01G39800, ONIVA01G39910, ONIVA01G39940, ONIVA01G39960,
ONIVA01G39970, ONIVA01G39980, ONIVA01G40030, ONIVA01G40050, ONIVA01G40060, ONIVA01G40070, ONIVA01G40090, ONIVA01G40100, ONIVA01G40110, ONIVA01G40120, ONIVA01G40160, ONIVA01G40220, ONIVA01G40270, ONIVA01G40310, ONIVA01G40320, ONIVA01G40370, ONIVA01G40380, ONIVA01G40410, ONIVA01G40420, ONIVA01G40440, ONIVA01G40470, ONIVA01G40570, ONIVA01G40600, ONIVA01G40680, ONIVA01G40690,
ONIVA01G40710, ONIVA01G40750, ONIVA01G40780, ONIVA01G40810, ONIVA01G40870, ONIVA01G40900, ONIVA01G40980, ONIVA01G41030, ONIVA01G41060, ONIVA01G41070, ONIVA01G41080, ONIVA01G41110, ONIVA01G41140, ONIVA01G41150, ONIVA01G41170, ONIVA01G41270, ONIVA01G41280, ONIVA01G41290, ONIVA01G41400, ONIVA01G41410, ONIVA01G41430, ONIVA01G41480, ONIVA01G41510, ONIVA01G41540, ONIVA01G41590,
ONIVA01G41610, ONIVA01G41620, ONIVA01G41630, ONIVA01G41670, ONIVA01G41690, ONIVA01G41700, ONIVA01G41770, ONIVA01G41840, ONIVA01G41850, ONIVA01G41860, ONIVA01G41910, ONIVA01G42030, ONIVA01G42050, ONIVA01G42080, ONIVA01G42110, ONIVA01G42160, ONIVA01G42210, ONIVA01G42290, ONIVA01G42300, ONIVA01G42340, ONIVA01G42350, ONIVA01G42360, ONIVA01G42370, ONIVA01G42420, ONIVA01G42460,
ONIVA01G42530, ONIVA01G42620, ONIVA01G42630, ONIVA01G42650, ONIVA01G42700, ONIVA01G42720, ONIVA01G42750, ONIVA01G42770, ONIVA01G42790, ONIVA01G42800, ONIVA01G42860, ONIVA01G42900, ONIVA01G42910, ONIVA01G42930, ONIVA01G42980, ONIVA01G42990, ONIVA01G43040, ONIVA01G43090, ONIVA01G43100, ONIVA01G43170, ONIVA01G43190, ONIVA01G43200, ONIVA01G43210, ONIVA01G43250, ONIVA01G43260,
ONIVA01G43270, ONIVA01G43300, ONIVA01G43310, ONIVA01G43340, ONIVA01G43380, ONIVA01G43470, ONIVA01G43480, ONIVA01G43510, ONIVA01G43520, ONIVA01G43530, ONIVA01G43570, ONIVA01G43580, ONIVA01G43690, ONIVA01G43700, ONIVA01G43720, ONIVA01G43750, ONIVA01G43760, ONIVA01G43770, ONIVA01G43780, ONIVA01G43800, ONIVA01G43830, ONIVA01G43840, ONIVA01G43850, ONIVA01G43860, ONIVA01G43920,
ONIVA01G43940, ONIVA01G43970, ONIVA01G43980, ONIVA01G43990, ONIVA01G44080, ONIVA01G44090, ONIVA01G44100, ONIVA01G44140, ONIVA01G44170, ONIVA01G44180, ONIVA01G44190, ONIVA01G44200, ONIVA01G44210, ONIVA01G44220, ONIVA01G44310, ONIVA01G44320, ONIVA01G44360, ONIVA01G44380, ONIVA01G44450, ONIVA01G44460, ONIVA01G44480, ONIVA01G44490, ONIVA01G44500, ONIVA01G44510, ONIVA01G44560,
ONIVA01G44580, ONIVA01G44590, ONIVA01G44600, ONIVA01G44650, ONIVA01G44660, ONIVA01G44680, ONIVA01G44740, ONIVA01G44770, ONIVA01G44790, ONIVA01G44810, ONIVA01G44900, ONIVA01G44920, ONIVA01G44930, ONIVA01G44950, ONIVA01G44960, ONIVA01G44980, ONIVA01G45020, ONIVA01G45040, ONIVA01G45110, ONIVA01G45130, ONIVA01G45140, ONIVA01G45170, ONIVA01G45210, ONIVA01G45310, ONIVA01G45350,
ONIVA01G45400, ONIVA01G45420, ONIVA01G45430, ONIVA01G45450, ONIVA01G45460, ONIVA01G45480, ONIVA01G45510, ONIVA01G45620, ONIVA01G45630, ONIVA01G45640, ONIVA01G45660, ONIVA01G45690, ONIVA01G45700, ONIVA01G45710, ONIVA01G45720, ONIVA01G45730, ONIVA01G45750, ONIVA01G45760, ONIVA01G45790, ONIVA01G45800, ONIVA01G45820, ONIVA01G45830, ONIVA01G45860, ONIVA01G45960, ONIVA01G45970,
ONIVA01G46000, ONIVA01G46010, ONIVA01G46050, ONIVA01G46060, ONIVA01G46090, ONIVA01G46100, ONIVA01G46120, ONIVA01G46150, ONIVA01G46200, ONIVA01G46220, ONIVA01G46240, ONIVA01G46250, ONIVA01G46280, ONIVA01G46300, ONIVA01G46310, ONIVA01G46320, ONIVA01G46330, ONIVA01G46340, ONIVA01G46350, ONIVA01G46360, ONIVA01G46370, ONIVA01G46380, ONIVA01G46430, ONIVA01G46450, ONIVA01G46510,
ONIVA01G46530, ONIVA01G46540, ONIVA01G46550, ONIVA01G46600, ONIVA01G46610, ONIVA01G46630, ONIVA01G46680, ONIVA01G46750, ONIVA01G46780, ONIVA01G46790, ONIVA01G46810, ONIVA01G46820, ONIVA01G46840, ONIVA01G46860, ONIVA01G46900, ONIVA01G46910, ONIVA01G46930, ONIVA01G46980, ONIVA01G47020, ONIVA01G47040, ONIVA01G47050, ONIVA01G47070, ONIVA01G47080, ONIVA01G47100, ONIVA01G47140,
ONIVA01G47150, ONIVA01G47160, ONIVA01G47200, ONIVA01G47220, ONIVA01G47240, ONIVA01G47250, ONIVA01G47280, ONIVA01G47310, ONIVA01G47320, ONIVA01G47330, ONIVA01G47350, ONIVA01G47370, ONIVA01G47390, ONIVA01G47400, ONIVA01G47420, ONIVA01G47450, ONIVA01G47470, ONIVA01G47490, ONIVA01G47520, ONIVA01G47540, ONIVA01G47570, ONIVA01G47590, ONIVA01G47620, ONIVA01G47640, ONIVA01G47680,
ONIVA01G47700, ONIVA01G47710, ONIVA01G47730, ONIVA01G47750, ONIVA01G47800, ONIVA01G47820, ONIVA01G47830, ONIVA01G47850, ONIVA01G47930, ONIVA01G47940, ONIVA01G47950, ONIVA01G48000, ONIVA01G48020, ONIVA01G48030, ONIVA01G48040, ONIVA01G48130, ONIVA01G48140, ONIVA01G48160, ONIVA01G48170, ONIVA01G48280, ONIVA01G48310, ONIVA01G48330, ONIVA01G48380, ONIVA01G48390, ONIVA01G48430,
ONIVA01G48470, ONIVA01G48500, ONIVA01G48510, ONIVA01G48540, ONIVA01G48550, ONIVA01G48600, ONIVA01G48660, ONIVA01G48670, ONIVA01G48700, ONIVA01G48710, ONIVA01G48740, ONIVA01G48750, ONIVA01G48770, ONIVA01G48800, ONIVA01G48840, ONIVA01G48860, ONIVA01G48870, ONIVA01G48880, ONIVA01G48890, ONIVA01G48900, ONIVA01G48960, ONIVA01G48990, ONIVA01G49010, ONIVA01G49070, ONIVA01G49090,
ONIVA01G49100, ONIVA01G49110, ONIVA01G49130, ONIVA01G49240, ONIVA01G49250, ONIVA01G49290, ONIVA01G49320, ONIVA01G49340, ONIVA01G49400, ONIVA01G49450, ONIVA01G49470, ONIVA01G49530, ONIVA01G49570, ONIVA01G49640, ONIVA01G49650, ONIVA01G49670, ONIVA01G49740, ONIVA01G49860, ONIVA01G49880, ONIVA01G49920, ONIVA01G49940, ONIVA01G49950, ONIVA01G49960, ONIVA01G49970, ONIVA01G49980,
ONIVA01G50010, ONIVA01G50040, ONIVA01G50060, ONIVA01G50100, ONIVA01G50120, ONIVA01G50200, ONIVA01G50280, ONIVA01G50300, ONIVA01G50320, ONIVA01G50340, ONIVA01G50360, ONIVA01G50380, ONIVA01G50390, ONIVA01G50400, ONIVA01G50440, ONIVA01G50450, ONIVA01G50460, ONIVA01G50540, ONIVA01G50550, ONIVA01G50560, ONIVA01G50580, ONIVA01G50590, ONIVA01G50610, ONIVA01G50660, ONIVA01G50670
